Pathway: beta-Alanine metabolism - Paenibacillus mucilaginosus KNP414
KEGG pathway pms00410
Organism: Paenibacillus mucilaginosus KNP414 (Prokaryotes > Bacteria > Bacilli > Paenibacillus)
Genes are placed on KEGG's reference pathway by orthology. The organism may not use every step.
Class: Metabolism > Metabolism of other amino acids

## Pyrimidine degradation, uracil => beta-alanine, thymine => 3-aminoisobutanoate (module M00046, complete in this genome)
Step 1: Uracil <=> 5,6-Dihydrouracil. 5,6-Dihydrouracil + NAD+ <=> Uracil + NADH + H+ (R00977, EC 1.3.1.1). Catalysed by dihydropyrimidine dehydrogenase (NAD+) subunit PreT: KNP414_02474; dihydropyrimidine dehydrogenase (NAD+) subunit PreA: KNP414_02475.
Step 2: 5,6-Dihydrouracil <=> 3-Ureidopropionate. 5,6-Dihydrouracil + H2O <=> 3-Ureidopropionate (R02269, EC 3.5.2.2). Catalysed by dihydropyrimidinase: KNP414_02476.
Step 3: 3-Ureidopropionate <=> beta-Alanine. 3-Ureidopropionate + H2O <=> beta-Alanine + CO2 + Ammonia (R00905, EC 3.5.1.6). Catalysed by beta-ureidopropionase: KNP414_02473; beta-ureidopropionase / N-carbamoyl-L-amino-acid hydrolase: KNP414_01444.
Step 4: New starting compound: Thymine => (R)-5,6-Dihydrothymine. (R)-5,6-Dihydrothymine + NAD+ <=> Thymine + NADH + H+ (R11026, EC 1.3.1.1). Catalysed by dihydropyrimidine dehydrogenase (NAD+) subunit PreT: KNP414_02474; dihydropyrimidine dehydrogenase (NAD+) subunit PreA: KNP414_02475.
Step 5: (R)-5,6-Dihydrothymine => (R)-3-Ureidoisobutyrate. (R)-5,6-Dihydrothymine + H2O <=> (R)-3-Ureidoisobutyrate (R03055, EC 3.5.2.2). Catalysed by dihydropyrimidinase: KNP414_02476.
Step 6: (R)-3-Ureidoisobutyrate => (R)-3-Amino-2-methylpropanoate. (R)-3-Ureidoisobutyrate + H2O <=> (R)-3-Amino-2-methylpropanoate + CO2 + Ammonia (R04666, EC 3.5.1.6). Catalysed by beta-ureidopropionase: KNP414_02473; beta-ureidopropionase / N-carbamoyl-L-amino-acid hydrolase: KNP414_01444.

## Further reactions
* 3-Oxopropanoate => Acetyl-CoA. 3-Oxopropanoate + CoA + NAD+ <=> Acetyl-CoA + CO2 + NADH + H+ (R00705, EC 1.2.1.18, 1.2.1.27). Catalysed by malonate-semialdehyde dehydrogenase (acetylating) / methylmalonate-semialdehyde dehydrogenase: KNP414_02479, iolA1 (KNP414_06104).
* 3-Oxopropanoate => Acetyl-CoA. 3-Oxopropanoate + CoA + NADP+ <=> Acetyl-CoA + CO2 + NADPH + H+ (R00706, EC 1.2.1.18). Catalysed by malonate-semialdehyde dehydrogenase (acetylating) / methylmalonate-semialdehyde dehydrogenase: KNP414_02479, iolA1.
* beta-Alanine <=> 3-Oxopropanoate. beta-Alanine + 2-Oxoglutarate <=> 3-Oxopropanoate + L-Glutamate (R00908, EC 2.6.1.19). Catalysed by 4-aminobutyrate aminotransferase / (S)-3-amino-2-methylpropionate transaminase / 5-aminovalerate transaminase: gabT (KNP414_07439).
* beta-Alanine => Pantothenate. ATP + (R)-Pantoate + beta-Alanine <=> AMP + Diphosphate + Pantothenate (R02473, EC 6.3.2.1). Catalysed by pantoate--beta-alanine ligase: panC (KNP414_02823).
* L-Aspartate => beta-Alanine. L-Aspartate <=> beta-Alanine + CO2 (R00489, EC 4.1.1.11). Catalysed by aspartate 1-decarboxylase: panD (KNP414_02824).
* 3-Aminopropanal => beta-Alanine. 3-Aminopropanal + NAD+ + H2O <=> beta-Alanine + NADH + H+ (R00904, EC 1.2.1.3). Catalysed by aldehyde dehydrogenase (NAD+): dhaS (KNP414_02599), ywdH (KNP414_03414).
* 4-Aminobutyraldehyde => 4-Aminobutanoate. 4-Aminobutyraldehyde + NAD+ + H2O <=> 4-Aminobutanoate + NADH + H+ (R02549, EC 1.2.1.3). Catalysed by aldehyde dehydrogenase (NAD+): dhaS, ywdH.

## Modules complete in this genome
* Pyrimidine degradation, uracil => beta-alanine, thymine => 3-aminoisobutanoate (M00046)
